MapMan bin: Photosynthesis > photophosphorylation > photosystem I > PS-I complex > component PsaH
Species: Gossypium hirsutum
Database: MapMan bin assignment (PLAZA 5.0)
Identifier: 1.1.4.2.8
Parent bin: Photosynthesis > photophosphorylation > photosystem I > PS-I complex

Genes assigned to this bin (2):
- Gohir.D05G131200
- Gohir.A05G131700
